Organism: Monilinia vaccinii-corymbosi. Proteins placed by automatic annotation (unreviewed entries).

Sub-pathway: dehydro-D-arabinono-1,4-lactone from D-arabinose
Step 2 of 2: D-arabinono-1,4-lactone oxidase (EC 1.1.3.37). Genes: DSL72_007682 (A0A8A3PIG5)
  D-arabinono-1,4-lactone + O2 = dehydro-D-arabinono-1,4-lactone + H2O2 + H(+) [RHEA:23756]

Pathway: D-erythroascorbate biosynthesis (cofactor biosynthesis) in Monilinia vaccinii-corymbosi.
